Menaquinone biosynthesis in Wenzhouxiangella marina KCTC 42284

Genome GCF_001187785.1 (Gammaproteobacteria); 5 of 12 orthologous groups present.

- MenH, 2-succinyl-6-hydroxy-2,4-cyclohexadiene-1-carboxylate synthase (COG0596; EC 4.2.99.20): WM2015_RS01670 (WP_049724406.1, 315 aa), WM2015_RS03740 (WP_049726965.1, 414 aa), WM2015_RS03800 (WP_049724796.1, 267 aa), WM2015_RS04805 (WP_049724979.1, 313 aa), WM2015_RS05525 (WP_082169482.1, 318 aa), WM2015_RS12215 (WP_049726308.1, 295 aa), WM2015_RS12830 (WP_082169731.1, 295 aa), WM2015_RS14250 (WP_082169788.1, 259 aa), WM2015_RS15010 (WP_082169800.1, 486 aa), WM2015_RS15265 (WP_049726872.1, 301 aa)
  5-enolpyruvoyl-6-hydroxy-2-succinyl-cyclohex-3-ene-1-carboxylate = (1R,6R)-6-hydroxy-2-succinyl-cyclohexa-2,4-diene-1-carboxylate + pyruvate
- MenE/FadK, O-succinylbenzoic acid-CoA ligase (COG0318; EC 6.2.1.26): WM2015_RS08010 (WP_049725553.1, 562 aa), WM2015_RS08725 (WP_049725674.1, 597 aa), WM2015_RS12220 (WP_049726309.1, 534 aa)
  2-succinylbenzoate + ATP + CoA = 2-succinylbenzoyl-CoA + AMP + diphosphate
- FadM, 1,4-dihydroxy-2-naphthoyl-CoA hydrolase (COG0824; EC 3.1.2.28): WM2015_RS02585 (WP_049724573.1, 136 aa), WM2015_RS16040 (WP_260318591.1, 137 aa)
  1,4-dihydroxy-2-naphthoyl-CoA + H2O = 1,4-dihydroxy-2-naphthoate + CoA + H(+)
- MenA, 1,4-dihydroxy-2-naphthoate polyprenyltransferase (COG1575; EC 2.5.1.74): WM2015_RS13770 (WP_049726593.1, 300 aa)
  an all-trans-polyprenyl diphosphate + 1,4-dihydroxy-2-naphthoate + H(+) = a 2-demethylmenaquinol + CO2 + diphosphate
- Add, 6-amino-6-deoxyfutalosine deaminase (COG1816; EC 3.5.4.40): WM2015_RS14630 (WP_049727113.1, 336 aa)
  6-amino-6-deoxyfutalosine + H2O + H(+) = futalosine + NH4(+)
Not found in this genome: MenF (COG1169), MenD (COG1165), MenC (COG1441), MenB (COG0447), MqnA (COG1427), MtnN (COG0775), MqnD (COG2107)
